Organism: Lophiotrema nucula. Proteins placed by automatic annotation (unreviewed entries).

Member: purine-nucleoside phosphorylase (EC 2.4.2.1). Genes: BDV96DRAFT_505952 (A0A6A5YK73)
  a purine D-ribonucleoside + phosphate = a purine nucleobase + alpha-D-ribose 1-phosphate [RHEA:19805]

Pathway: purine nucleoside salvage (purine metabolism) in Lophiotrema nucula.
